Pathway: Streptomycin biosynthesis - Legionella lytica
KEGG pathway lly00521
Organism: Legionella lytica (Prokaryotes > Bacteria > other Gammaproteobacteria > Legionella)
Genes are placed on KEGG's reference pathway by orthology. The organism may not use every step.
Class: Metabolism > Biosynthesis of other secondary metabolites

Reactions
  dTDP-4-dehydro-beta-L-rhamnose => dTDP-L-rhamnose. dTDP-L-rhamnose + NADP+ <=> dTDP-4-dehydro-beta-L-rhamnose + NADPH + H+ (R02777, EC 1.1.1.133). Catalysed by dTDP-4-dehydrorhamnose reductase: J2N86_12705.
  D-Glucose 1-phosphate <=> D-Glucose 6-phosphate (R08639, EC 5.4.2.2). Catalysed by phosphomannomutase / phosphoglucomutase: J2N86_00260, J2N86_03560, J2N86_12995.
  1D-myo-Inositol 3-phosphate => myo-Inositol. 1D-myo-Inositol 3-phosphate + H2O <=> myo-Inositol + Orthophosphate (R01187, EC 3.1.3.25). Catalysed by myo-inositol-1(or 4)-monophosphatase: suhB (J2N86_07460).
  D-Glucose => D-Glucose 6-phosphate. ATP + D-Glucose <=> ADP + D-Glucose 6-phosphate (R00299, EC 2.7.1.2). Catalysed by glucokinase: glk (J2N86_01960).
